Lanosterol biosynthesis in Piaya cayana

Class: Terpene metabolism. Proteins placed by automatic annotation (unreviewed entries).

Sub-pathway: lanosterol from farnesyl diphosphate
Step 1 of 3: squalene synthase (EC 2.5.1.21). Genes: Fdft1 (PIACAY_R02713, A0A850X8X1)
  2 (2E,6E)-farnesyl diphosphate + NADPH + H(+) = squalene + 2 diphosphate + NADP(+) [RHEA:32295]
  2 (2E,6E)-farnesyl diphosphate + NADH + H(+) = squalene + 2 diphosphate + NAD(+) [RHEA:32299]
  presqualene diphosphate + NADPH + H(+) = squalene + diphosphate + NADP(+) [RHEA:22232]
  presqualene diphosphate + NADH + H(+) = squalene + diphosphate + NAD(+) [RHEA:22228]
  2 (2E,6E)-farnesyl diphosphate = presqualene diphosphate + diphosphate [RHEA:22672]
Step 2 of 3: squalene monooxygenase (EC 1.14.14.17). Genes: Sqle (PIACAY_R13994, A0A850WNY8)
  squalene + reduced [NADPH--hemoprotein reductase] + O2 = (S)-2,3-epoxysqualene + oxidized [NADPH--hemoprotein reductase] + H2O + H(+) [RHEA:25282]
